Organism: Treponema primitia ZAS-2. Proteins placed by automatic annotation (unreviewed entries).

Sub-pathway: dUMP from dCTP (dUTP route)
Step 2 of 2: dUTP diphosphatase (EC 3.6.1.23). Genes: dut (TREPR_1762, F5YM25)
  dUTP + H2O = dUMP + diphosphate + H(+) [RHEA:10248]

Pathway: dUMP biosynthesis (pyrimidine metabolism) in Treponema primitia ZAS-2.
